AMP biosynthesis via salvage pathway in Massilia arenae

Class: Purine metabolism. Proteins placed by automatic annotation (unreviewed entries).

Sub-pathway: AMP from ADP
Step 1 of 1: adenylate kinase (EC 2.7.4.3). Genes: adk (FVD38_05250, A0A5C7G090)
  AMP + ATP = 2 ADP [RHEA:12973]
